A KEGG organism pathway
Organism: Desulfosarcina ovata subsp. sediminis (Prokaryotes > Bacteria > Thermodesulfobacteriota > Desulfosarcina)
The steps and any description are KEGG's general ones. This genome's genes are matched to them by orthology.

## Genes
* ssl2 (DSCO28_43070): helicase [K10843; EC 5.6.2.4]
* DSCO28_66440: ATP-dependent helicase [K10844; EC 5.6.2.3]

The pathway described above: Basal transcription factors - Desulfosarcina ovata subsp. sediminis
KEGG pathway dov03022
Class: Genetic Information Processing > Transcription
